AGORA2 Dialister invisus DSM 15470: Aminosugar metabolism
Organism: Dialister invisus DSM 15470
9 reactions and 11 genes.

1. Glutamine-Fructose-6-Phosphate Transaminase, EC 2.6.1.16
   D-Fructose 6-phosphate + L-glutamine -> D-Glucosamine 6-phosphate + L-glutamate  (cytosol)
   Genes: 592028.3.505.peg

2. UDP-N-Acetylglucosamine Diphosphorylase, EC 2.7.7.23
   N-Acetyl-D-glucosamine 1-phosphate + H+ + UTP -> Diphosphate + UDP-N-acetyl-alpha-D-glucosamine(2-)  (cytosol)
   Genes: 592028.3.501_5_4.peg

3. UDP-N-acetylglucosamine 2-epimerase, EC 5.1.3.14
   UDP-N-acetyl-alpha-D-glucosamine(2-) <-> UDP-N-acetyl-D-mannosamine  (cytosol)
   Genes: g.2571.peg.226

4. beta-1,4-N-acetylmannosaminyltransferase, EC 2.4.1.187
   UDP-N-acetyl-D-mannosamine + Undecaprenyl diphospho N-acetyl-glucosamine <-> N-Acetyl-beta-D-mannosaminyl-1,4-N-acetyl-D- glucosaminyldiphosphoundecaprenol + H+ + UDP  (cytosol)
   Genes: g.2571.peg.1045

5. UDP-N-acetyl-D-glucosamine 2-epimerase (Hydrolysis), EC 3.2.1.183, 5.1.3.14, 5.1.3.7
   H2O + UDP-N-acetyl-alpha-D-glucosamine(2-) <-> N-acetyl-D-mannosamine + H+ + UDP  (cytosol)
   Genes: g.2571.peg.226

6. UDP-N-Acetylglucosamine 4-Epimerase, EC 5.1.3.7
   UDP-N-acetyl-alpha-D-glucosamine(2-) <-> UDP-N-acetyl-D-galactosamine(2-)  (cytosol)
   Genes: g.2571.peg.168 or g.2571.peg.625 or g.2571.peg.1319 or g.2571.peg.1208

7. UDP-N-acetylglucosamine acyltransferase, EC 2.3.1.129
   (R)-3-Hydroxytetradecanoyl-[acyl-carrier protein] + UDP-N-acetyl-alpha-D-glucosamine(2-) <-> acyl carrier protein + UDP-3-O-(3-hydroxytetradecanoyl)-N-acetylglucosamine  (cytosol)
   Genes: g.2571.peg.627

8. UDP-N-acetylglucosamine 1-carboxyvinyltransferase (EC 2.5.1.7)
   Phosphoenolpyruvate + UDP-N-acetyl-alpha-D-glucosamine(2-) <-> phosphate + UDP-N-acetyl-3-O-(1-carboxyvinyl)-D-glucosamine  (cytosol)
   Genes: g.2571.peg.1175

9. UDPgalactopyranose mutase, EC 5.4.99.9
   UDP-D-galactose(2-) -> UDP-D-galacto-1,4-furanose  (cytosol)
   Genes: g.2571.peg.468

Genes: 592028.3.505.peg, g.2571.peg.1045, g.2571.peg.226, g.2571.peg.168, g.2571.peg.625, g.2571.peg.1319, g.2571.peg.1208, g.2571.peg.627, g.2571.peg.1175, 592028.3.501_5_4.peg, g.2571.peg.468